Thymidylate biosynthesis in Sulfuriferula AH1

Genome GCF_002162035.1 (Betaproteobacteria); 4 of 7 orthologous groups present.

- Dcd, dCTP deaminase (COG0717; EC 3.5.4.13): CAP31_RS11445 (WP_087447649.1, 188 aa)
- Dut, dUTP pyrophosphatase (dUTPase) (COG0756; EC 3.6.1.23): CAP31_RS01015 (WP_087445831.1, 149 aa)
- ThyA, Thymidylate synthase (COG0207; EC 2.1.1.45): CAP31_RS07595 (WP_087446990.1, 264 aa)
- Tmk, Thymidylate kinase (COG0125; EC 2.7.4.9): CAP31_RS07980 (WP_087447049.1, 202 aa)
Not found in this genome: NrdD (COG1328), Dut2 (COG4508), ThyX (COG1351)
